Cofactor and Prosthetic Group Biosynthesis in Erwinia oleae DAPP PG531
Subsystem of EMBL GEMs Erwinia oleae DAPP PG531, a genome-scale metabolic model of Erwinia oleae DAPP PG531. It holds 172 reactions and 172 genes.
The model file names no subsystems; reactions are grouped by the subsystem or pathway that their identifiers have in BiGG, VMH, KEGG or MetaCyc, so a group may be only a fragment of its pathway.

reaction | equation | compartment | EC | gene rule | PMID
4-amino-4-deoxychorismate synthase | Chorismate + L-Glutamine => 4-amino-4-deoxychorismate + L-Glutamate | cytosol | 2.6.1.85 | WP_034944810.1 and WP_034948495.1 | -
4-aminobenzoate synthase | 4-amino-4-deoxychorismate => 4-Aminobenzoate + H+ + Pyruvate | cytosol | 4.1.3.38 | WP_034944153.1 or WP_034944156.1 | -
Dihydropteroate synthase | 4-Aminobenzoate + 6-hydroxymethyl-dihydropterin pyrophosphate => Dihydropteroate + Diphosphate | cytosol | 2.5.1.15 | WP_034943695.1 | -
Dihydrofolate synthase | ATP + Dihydropteroate + L-Glutamate => ADP + 7,8-Dihydrofolate + H+ + Phosphate | cytosol | 6.3.2.17 | WP_034944411.1 | -
Dihydrofolate reductase | 7,8-Dihydrofolate + H+ + NADPH <=> NADP+ + 5,6,7,8-Tetrahydrofolate | cytosol | 1.5.1.3 | WP_034945770.1 | -
1-deoxy-D-xylulose 5-phosphate synthase | Glyceraldehyde 3-phosphate + H+ + Pyruvate => CO2 + 1-deoxy-D-xylulose 5-phosphate | cytosol | 2.2.1.7 | WP_034947410.1 | -
1-deoxy-D-xylulose reductoisomerase | 1-deoxy-D-xylulose 5-phosphate + H+ + NADPH => 2-C-methyl-D-erythritol 4-phosphate + NADP+ | cytosol | 1.1.1.267 | WP_034949448.1 | -
2-C-methyl-D-erythritol 4-phosphate cytidylyltransferase | 2-C-methyl-D-erythritol 4-phosphate + CTP + H+ => 4-(cytidine 5'-diphospho)-2-C-methyl-D-erythritol + Diphosphate | cytosol | 2.7.7.60 | WP_034950558.1 | -
4-(cytidine 5'-diphospho)-2-C-methyl-D-erythritol kinase | 4-(cytidine 5'-diphospho)-2-C-methyl-D-erythritol + ATP => 2-phospho-4-(cytidine 5'-diphospho)-2-C-methyl-D-erythritol + ADP + H+ | cytosol | 2.7.1.148 | WP_034949180.1 | -
2-C-methyl-D-erythritol 2,4-cyclodiphosphate synthase | 2-phospho-4-(cytidine 5'-diphospho)-2-C-methyl-D-erythritol => 2-C-methyl-D-erythritol 2,4-cyclodiphosphate + CMP | cytosol | 4.6.1.12 | WP_034916582.1 | -
2C-methyl-D-erythritol 2,4 cyclodiphosphate dehydratase | 2-C-methyl-D-erythritol 2,4-cyclodiphosphate + NADH => 1-hydroxy-2-methyl-2-(E)-butenyl 4-diphosphate + H2O + NAD+ | cytosol | - | WP_034916374.1 | -
1-hydroxy-2-methyl-2-(E)-butenyl 4-diphosphate reductase (dmpp) | H+ + 1-hydroxy-2-methyl-2-(E)-butenyl 4-diphosphate + NADH => Dimethylallyl diphosphate + H2O + NAD+ | cytosol | 1.17.1.2 | WP_034913802.1 or WP_034949319.1 | -
Dimethylallyltranstransferase | Dimethylallyl diphosphate + Isopentenyl diphosphate => Geranyl diphosphate + Diphosphate | cytosol | 2.5.1.1 | WP_034947407.1 or WP_034949618.1 | -
Geranyltranstransferase | Geranyl diphosphate + Isopentenyl diphosphate => Farnesyl diphosphate + Diphosphate | cytosol | 2.5.1.10 | WP_034947407.1 or WP_034949618.1 or WP_034949628.1 | -
Heme O synthase | Farnesyl diphosphate + H2O + Protoheme => Heme O + Diphosphate | cytosol | 2.5.1.- | WP_034949153.1 | -
Octaprenyl pyrophosphate synthase | Farnesyl diphosphate + 5 Isopentenyl diphosphate => All-trans-Octaprenyl diphosphate + 5 Diphosphate | cytosol | 2.5.1.90 | WP_034917274.1 | -
1,4-dihydroxy-2-naphthoate octaprenyltransferase | 1,4-Dihydroxy-2-naphthoate + All-trans-Octaprenyl diphosphate => 2-Demethylmenaquinone 8 + CO2 + H+ + Diphosphate | cytosol | - | WP_052118311.1 | -
S-adenosylmethione:2-demethylmenaquinone methyltransferase | 2-Demethylmenaquinone 8 + S-Adenosyl-L-methionine => S-Adenosyl-L-homocysteine + H+ + Menaquinone 8 | cytosol | - | WP_034918508.1 or WP_034918685.1 or WP_034944212.1 | -
L-aspartate oxidase | L-Aspartate + Menaquinone 8 => H+ + Iminoaspartate + Menaquinol 8 | cytosol | - | WP_034947053.1 | -
Quinolinate synthase | Dihydroxyacetone phosphate + Iminoaspartate => 2 H2O + Phosphate + Quinolinate | cytosol | 2.5.1.72 | WP_034943576.1 | -
Nicotinate-nucleotide diphosphorylase (carboxylating) | 2 H+ + 5-Phospho-alpha-D-ribose 1-diphosphate + Quinolinate => CO2 + Nicotinate D-ribonucleotide + Diphosphate | cytosol | 2.4.2.19 | WP_034945695.1 | -
1,4-dihydroxy-2-naphthoate octaprenyltransferase | 1,4-Dihydroxy-2-naphthoate + H+ + All-trans-Octaprenyl diphosphate => 2-Demethylmenaquinol 8 + CO2 + Diphosphate | cytosol | 2.5.1.74 | WP_052118311.1 | -
S-adenosylmethione:2-demthylmenaquinole methyltransferase (menaquinone 8) | 2-Demethylmenaquinol 8 + S-Adenosyl-L-methionine => S-Adenosyl-L-homocysteine + H+ + Menaquinol 8 | cytosol | 2.1.1.163 | WP_034918685.1 | -
Hydroxybenzoate octaprenyltransferase | 4-Hydroxybenzoate + All-trans-Octaprenyl diphosphate => 3-Octaprenyl-4-hydroxybenzoate + Diphosphate | cytosol | 2.5.1.39 | WP_034946059.1 | -
Octaprenyl-hydroxybenzoate decarboxylase | 3-Octaprenyl-4-hydroxybenzoate + H+ => 2-Octaprenylphenol + CO2 | cytosol | 4.1.1.98 | WP_034944405.1 or WP_034949347.1 or (WP_034944405.1 and WP_034949347.1) | -
2-Octaprenylphenol hydroxylase | 2-Octaprenylphenol + 0.5 O2 => 2-Octaprenyl-6-hydroxyphenol | cytosol | - | WP_034949355.1 | -
Undecaprenyl diphosphate synthase | Farnesyl diphosphate + 8 Isopentenyl diphosphate => 8 Diphosphate + Undecaprenyl diphosphate | cytosol | 2.5.1, 2.5.1.31, 2.5.1. | WP_034949443.1 | -
Isopentenyl-diphosphate D-isomerase | Isopentenyl diphosphate <=> Dimethylallyl diphosphate | cytosol | 5.3.3.2 | WP_034944392.1 or WP_034949620.1 | -
1-hydroxy-2-methyl-2-(E)-butenyl 4-diphosphate reductase (ipdp) | H+ + 1-hydroxy-2-methyl-2-(E)-butenyl 4-diphosphate + NADH => H2O + Isopentenyl diphosphate + NAD+ | cytosol | 1.17.1.2 | WP_034913802.1 or WP_034949319.1 | -
2C-methyl-D-erythritol 2,4 cyclodiphosphate dehydratase | 2-C-methyl-D-erythritol 2,4-cyclodiphosphate + 2 Flavodoxin reduced + H+ => 2 Flavodoxin semi oxidized + 1-hydroxy-2-methyl-2-(E)-butenyl 4-diphosphate + H2O | cytosol | - | (WP_034913380.1 and WP_034916374.1) or (WP_034916374.1 and WP_034916766.1) | -
Pyridoxine 5'-phosphate synthase | 1-deoxy-D-xylulose 5-phosphate + NAD+ + O-Phospho-4-hydroxy-L-threonine => CO2 + H+ + 2 H2O + NADH + Pyridoxine 5'-phosphate + Phosphate | cytosol | - | WP_034916412.1 and WP_034945774.1 | -
Pyridoxine 5'-phosphate oxidase | O2 + Pyridoxine 5'-phosphate => Hydrogen peroxide + Pyridoxal 5'-phosphate | cytosol | 1.4.3.5 | WP_034947781.1 or WP_034948345.1 or WP_084089645.1 | -
D-alanine transaminase | D-Alanine + Pyridoxal 5'-phosphate => Pyridoxamine 5'-phosphate + Pyruvate | cytosol | - | WP_034913751.1 or WP_034916395.1 or (WP_034913751.1 and WP_034916395.1) | -
Pyridoxamine 5'-phosphate oxidase | H2O + O2 + Pyridoxamine 5'-phosphate => Hydrogen peroxide + Ammonium + Pyridoxal 5'-phosphate | cytosol | 1.4.3.5 | WP_034947781.1 or WP_034948345.1 or WP_084089645.1 | -
Alanine transaminase | L-Alanine + Pyridoxal 5'-phosphate => Pyridoxamine 5'-phosphate + Pyruvate | cytosol | - | WP_034913751.1 or WP_034916395.1 or (WP_034913751.1 and WP_034916395.1) | -
Pyridoxal 5-phosphate phosphatase | H2O + Pyridoxal 5'-phosphate => Phosphate + Pyridoxal | cytosol | 3.1.3.74 | WP_034918663.1 or WP_034943600.1 or WP_034945315.1 | -
Pyridoxal kinase | ATP + Pyridoxal => ADP + H+ + Pyridoxal 5'-phosphate | cytosol | 2.7.1.35 | WP_034947775.1 | -
Pyridoxine 5-phosphate phosphatase | H2O + Pyridoxine 5'-phosphate => Phosphate + Pyridoxine | cytosol | 3.1.3.74 | WP_034943600.1 | -
Pyridoxine kinase | ATP + Pyridoxine => ADP + H+ + Pyridoxine 5'-phosphate | cytosol | 2.7.1.35 | WP_034947775.1 | -
Thiazole phosphate synthesis | ATP + L-Cysteine + 1-deoxy-D-xylulose 5-phosphate + L-Tyrosine => 4-Methyl-5-(2-phosphoethyl)-thiazole + L-Alanine + AMP + CO2 + H+ + H2O + Diphosphate + 4-Hydroxy-benzyl alcohol | cytosol | - | WP_034947416.1 or WP_034949533.1 or (WP_034947404.1 and WP_034948878.1 and WP_034948880.1 and WP_034948883.1 and WP_084089688.1) or (WP_034911366.1 and WP_034947404.1 and WP_034948878.1 and WP_034948880.1 and WP_034948883.1 and WP_072016928.1) | -
Thiamine-phosphate diphosphorylase | 2-Methyl-4-amino-5-hydroxymethylpyrimidine diphosphate + 4-Methyl-5-(2-phosphoethyl)-thiazole + H+ => Diphosphate + Thiamin monophosphate | cytosol | 2.5.1.3 | WP_034948876.1 | -
Thiamine-phosphate kinase | ATP + Thiamin monophosphate => ADP + Thiamine diphosphate | cytosol | 2.7.4.16 | WP_034947404.1 or WP_034947416.1 | -
2-oxoglutarate decarboxylase | 2-Oxoglutarate + H+ + Thiamine diphosphate => CO2 + Succinate semialdehyde-thiamin diphosphate anion | cytosol | 4.1.1.71 | WP_034944369.1 | -
2-succinyl-6-hydroxy-2,4-cyclohexadiene 1-carboxylate synthase | Isochorismate + Succinate semialdehyde-thiamin diphosphate anion => 2-Succinyl-6-hydroxy-2,4-cyclohexadiene-1-carboxylate + Pyruvate + Thiamine diphosphate | cytosol | - | WP_034944369.1 | -
O-succinylbenzoate-CoA synthase | 2-Succinyl-6-hydroxy-2,4-cyclohexadiene-1-carboxylate => H2O + O-Succinylbenzoate | cytosol | 4.2.1.113 | WP_034944364.1 | -
O-succinylbenzoate-CoA ligase | ATP + CoA + O-Succinylbenzoate => AMP + Diphosphate + O-Succinylbenzoyl-CoA | cytosol | 6.2.1.26 | WP_034944362.1 | -
1,4-dihydroxy-2-napthoyl-CoA synthase | H+ + O-Succinylbenzoyl-CoA => 1,4-dihydroxy-2-napthoyl-CoA + H2O | cytosol | - | WP_034944365.1 | -
1,4-dihydroxy-2-napthoyl-CoA thioesterase | 1,4-dihydroxy-2-napthoyl-CoA + H2O => CoA + 1,4-Dihydroxy-2-naphthoate + H+ | cytosol | - | WP_034913443.1 | -
Naphthoate synthase | O-Succinylbenzoyl-CoA => CoA + 1,4-Dihydroxy-2-naphthoate | cytosol | 4.1.3.36 | WP_034944365.1 or WP_034948044.1 | -
Thiamin pyrophosphatase | H2O + Thiamine diphosphate => H+ + Phosphate + Thiamin monophosphate | cytosol | 3.6.1.15 | WP_034944101.1 | -
Thiazole phosphate synthesis | ATP + Dehydroglycine + 1-deoxy-D-xylulose 5-phosphate + H+ + IscS with bound sulfur + NADPH => 4-Methyl-5-(2-phosphoethyl)-thiazole + AMP + CO2 + 2 H2O + IscS sulfur acceptor protein + NADP+ + Diphosphate | cytosol | - | WP_034911366.1 and WP_034947404.1 and WP_034948878.1 and WP_034948883.1 and WP_072016928.1 | -
ISC Cysteine desulfuration | L-Cysteine + IscS sulfur acceptor protein => L-Alanine + IscS with bound sulfur | cytosol | - | WP_072016928.1 | -
MoaD sulfuration (nadh, assumed) | IscS with bound sulfur + MoaD Protein with bound AMP + NADH => AMP + IscS sulfur acceptor protein + MoaD Protein with thiocarboxylate + NAD+ | cytosol | - | WP_034913531.1 and WP_072016928.1 | -
Molybdopterin synthase | Cyclic pyranopterin monophosphate + Cu2+ + 2 MoaD Protein with thiocarboxylate => 5 H+ + 2 MoaD Protein with carboxylate + Molybdopterin | cytosol | - | WP_034913531.1 and WP_034944879.1 | -
Molybdopterin synthase sulfurylase | ATP + H+ + MoaD Protein with carboxylate => MoaD Protein with bound AMP + Diphosphate | cytosol | - | WP_034945639.1 | -
Molybdopterin adenylyltransferase | ATP + H+ + Molybdopterin => Adenylated molybdopterin + Diphosphate | cytosol | 2.7.7.75 | WP_034943632.1 or WP_034949296.1 | -
Bis-molybdenum cofactor synthase | Molybdenum cofactor + Adenylated molybdopterin => AMP + Bis-molybdenum cofactor + Cu2+ | cytosol | - | WP_034945636.1 | -
Bis-molybdopterin guanine dinucleotide synthase (single GDP) | Bis-molybdenum cofactor + GTP + H+ => Bis-molybdopterin mono-guanine dinucleotide + Diphosphate | cytosol | - | WP_034943100.1 | -
Bis-molybdopterin guanine dinucleotide synthase | Bis-molybdopterin mono-guanine dinucleotide + GTP + H+ => Bis-molybdopterin guanine dinucleotide + Diphosphate | cytosol | - | WP_034943100.1 | -
Molybdenum cofactor synthase | 2 H+ + Molybdate + Adenylated molybdopterin => AMP + Cu2+ + H2O + Molybdenum cofactor | cytosol | - | WP_034945636.1 | -
Gamma-glutamylcysteine synthetase | ATP + L-Cysteine + L-Glutamate => ADP + Gamma-L-Glutamyl-L-cysteine + H+ + Phosphate | cytosol | 6.3.2.2 | WP_034947959.1 | -
Glutathione synthetase | ATP + Gamma-L-Glutamyl-L-cysteine + Glycine => ADP + Reduced glutathione + H+ + Phosphate | cytosol | 6.3.2.3 | WP_034944679.1 | -
Formaldehyde glutathione ligase (spontaneous) | Formaldehyde + Reduced glutathione <=> Hydroxymethylglutathione | cytosol | 4.4.1.22 | none (spontaneous) | -
Formaldehyde dehydrogenase | Hydroxymethylglutathione + NAD+ <=> S-Formylglutathione + H+ + NADH | cytosol | 1.1.1, 1.1.1.284 | WP_034915966.1 | -
S-Formylglutathione hydralase | S-Formylglutathione + H2O => Formate + Reduced glutathione + H+ | cytosol | 3.1.2.12 | WP_034915967.1 | -
Glutathione oxidoreductase | Oxidized glutathione + H+ + NADPH <=> 2 Reduced glutathione + NADP+ | cytosol | 1.8.1.7 | WP_034945101.1 | -
Glutamyl-tRNA synthetase | ATP + L-Glutamate + TRNA (Glu) => AMP + L-Glutamyl-tRNA(Glu) + Diphosphate | cytosol | 6.1.1.24 | WP_034916258.1 or WP_034949680.1 | -
Glutamyl-tRNA reductase | L-Glutamyl-tRNA(Glu) + H+ + NADPH => L-Glutamate 1-semialdehyde + NADP+ + TRNA (Glu) | cytosol | 1.2.1.70 | WP_034949176.1 | -
Glutamate-1-semialdehyde aminotransferase | L-Glutamate 1-semialdehyde <=> 5-Amino-4-oxopentanoate | cytosol | 5.4.3.8 | WP_034949678.1 | -
Porphobilinogen synthase | 2 5-Amino-4-oxopentanoate => H+ + 2 H2O + Porphobilinogen | cytosol | 4.2.1.24 | WP_034947278.1 | -
Hydroxymethylbilane synthase | H2O + 4 Porphobilinogen => Hydroxymethylbilane + 4 Ammonium | cytosol | 4.3.1.8 | WP_034949463.1 | -
Uroporphyrinogen-III synthase | Hydroxymethylbilane => H2O + Uroporphyrinogen III | cytosol | 4.2.1.75 | WP_034949464.1 | -
Uroporphyrinogen methyltransferase | 2 S-Adenosyl-L-methionine + Uroporphyrinogen III => 2 S-Adenosyl-L-homocysteine + Dihydrosirohydrochlorin + H+ | cytosol | 2.1.1.107 | WP_034948506.1 or WP_034949467.1 or WP_034950733.1 | -
Sirohydrochlorin dehydrogenase (NAD) | Dihydrosirohydrochlorin + NAD+ => H+ + NADH + Sirohydrochlorin | cytosol | 1.3.1.76 | WP_034948506.1 or WP_034950733.1 | -
Sirohydrochlorin ferrochelatase | Fe2+ + Sirohydrochlorin => 3 H+ + Siroheme | cytosol | 4.99.1.4 | WP_034948506.1 or WP_034950733.1 | -
Uroporphyrinogen decarboxylase (uroporphyrinogen III) | 4 H+ + Uroporphyrinogen III => 4 CO2 + Coproporphyrinogen III | cytosol | 4.1.1.37 | WP_034948866.1 | -
Coproporphyrinogen oxidase (O2 required) | Coproporphyrinogen III + 2 H+ + O2 => 2 CO2 + 2 H2O + Protoporphyrinogen IX | cytosol | 1.3.3.3 | WP_034943915.1 | -
Protoporphyrinogen oxidase (aerobic) | 1.5 O2 + Protoporphyrinogen IX => 3 H2O + Protoporphyrin | cytosol | 1.3.3.4 | WP_034918720.1 or WP_034948107.1 | -
Ferrochelatase | Fe2+ + Protoporphyrin => 2 H+ + Protoheme | cytosol | 4.99.1.1 | WP_034946282.1 | -
Protoporphyrinogen oxidase (anaerobic) | 3 Fumarate + Protoporphyrinogen IX => Protoporphyrin + 3 Succinate | cytosol | 1.3.3.4 | WP_034918720.1 | -
Oxygen Independent coproporphyrinogen-III oxidase | 2 S-Adenosyl-L-methionine + Coproporphyrinogen III => 2 CO2 + 2 5'-Deoxyadenosine + 2 L-Methionine + Protoporphyrinogen IX | cytosol | 1.3.99.22 | WP_034943107.1 or WP_034944709.1 | -
5'-deoxyadenosine nuclosidase | 5'-Deoxyadenosine + H2O => 5'-deoxyribose + Adenine | cytosol | - | WP_034949447.1 | -
O-Phospho-4-hydroxy-L-threonine:2-oxoglutarate aminotransferase | L-Glutamate + 2-Oxo-3-hydroxy-4-phosphobutanoate <=> 2-Oxoglutarate + O-Phospho-4-hydroxy-L-threonine | cytosol | 2.6.1.52 | WP_034913798.1 | -
2-succinyl-5-enolpyruvyl-6-hydroxy-3-cyclohexene-1-carboxylate synthase | 2-Oxoglutarate + H+ + Isochorismate => 2-succinyl-5-enolpyruvyl-6-hydroxy-3-cyclohexene-1-carboxylate + CO2 | cytosol | 2.2.1.9 | WP_034944369.1 | -
2-succinyl-6-hydroxy-2,4-cyclohexadiene 1-carboxylate synthase | 2-succinyl-5-enolpyruvyl-6-hydroxy-3-cyclohexene-1-carboxylate => 2-Succinyl-6-hydroxy-2,4-cyclohexadiene-1-carboxylate + Pyruvate | cytosol | 4.2.99.20 | WP_034944367.1 | -
4-Hydroxy-L-threonine synthase | H2O + O-Phospho-4-hydroxy-L-threonine => 4-Hydroxy-L-threonine + Phosphate | cytosol | 4.2.3.1 | WP_034949050.1 | -
4-Hydroxy-L-threonine kinase | 4-Hydroxy-L-threonine + ATP => ADP + H+ + O-Phospho-4-hydroxy-L-threonine | cytosol | 2.7.1 | WP_034912153.1 | -
4-amino-2-methyl-5-phosphomethylpyrimidine synthetase | 5-amino-1-(5-phospho-D-ribosyl)imidazole + H2O => 4-Amino-2-methyl-5-phosphomethylpyrimidine + 2 Formate + 4 H+ | cytosol | - | WP_034948873.1 | -
Phosphomethylpyrimidine kinase | 4-Amino-2-methyl-5-phosphomethylpyrimidine + ATP => 2-Methyl-4-amino-5-hydroxymethylpyrimidine diphosphate + ADP | cytosol | 2.7.4.7 | WP_034943024.1 | -
2-Methyl-4-amino-5-hydroxymethylpyrimidine diphosphatase | 2-Methyl-4-amino-5-hydroxymethylpyrimidine diphosphate + H2O => 4-Amino-2-methyl-5-phosphomethylpyrimidine + H+ + Phosphate | cytosol | - | WP_034944101.1 or WP_034945315.1 | -
4-amino-2-methyl-5-phosphomethylpyrimidine synthetase | 5-amino-1-(5-phospho-D-ribosyl)imidazole + H2O + NAD+ => 4-Amino-2-methyl-5-phosphomethylpyrimidine + 2 Formate + 3 H+ + NADH | cytosol | - | WP_034948873.1 | -
Aspartate 1-decarboxylase | L-Aspartate + H+ => Beta-Alanine + CO2 | cytosol | 4.1.1.15 | WP_034912399.1 or WP_034947935.1 | -
Pantothenate synthase | Beta-Alanine + ATP + (R)-Pantoate => AMP + H+ + (R)-Pantothenate + Diphosphate | cytosol | 6.3.2.1 | WP_034912400.1 | -
Pantothenate kinase | ATP + (R)-Pantothenate => D-4'-Phosphopantothenate + ADP + H+ | cytosol | 2.7.1.33 | WP_034950980.1 | -
Phosphopantothenate-cysteine ligase | D-4'-Phosphopantothenate + CTP + L-Cysteine => N-((R)-4-Phosphopantothenoyl)-L-cysteine + CMP + H+ + Diphosphate | cytosol | 6.3.2.5 | WP_034943160.1 | -
Phosphopantothenoylcysteine decarboxylase | N-((R)-4-Phosphopantothenoyl)-L-cysteine + H+ => CO2 + Pantetheine 4'-phosphate | cytosol | 4.1.1.36 | WP_034943160.1 | -
Pantetheine-phosphate adenylyltransferase | ATP + H+ + Pantetheine 4'-phosphate => Dephospho-CoA + Diphosphate | cytosol | 2.7.7.3 | WP_034943164.1 | -
Dephospho-CoA kinase | ATP + Dephospho-CoA => ADP + CoA + H+ | cytosol | 2.7.1.24 | WP_034945683.1 | -
L-aspartate oxidase | L-Aspartate + Ubiquinone-8 => H+ + Iminoaspartate + Ubiquinol-8 | cytosol | - | WP_034947053.1 | -
L-aspartate oxidase | L-Aspartate + Fumarate => H+ + Iminoaspartate + Succinate | cytosol | 1.5.99 | WP_034947053.1 | -
L-aspartate oxidase | L-Aspartate + O2 => H+ + Hydrogen peroxide + Iminoaspartate | cytosol | 1.4.3.16 | WP_034947053.1 | -
Biotin synthase (ala-L producing) | L-Cysteine + Dethiobiotin => L-Alanine + Biotin + 2 H+ | cytosol | - | WP_034913507.1 | -
Biotin synthase | Dethiobiotin + 2 Sulfur <=> Biotin + Hydrogen sulfide | cytosol | 2.8.1.6 | - | -
Biotin synthase | S-Adenosyl-L-methionine + Dethiobiotin + Sulfur => Biotin + 5'-Deoxyadenosine + H+ + L-Methionine | cytosol | 2.8.1.6 | WP_034913507.1 | -
Cobinamide adenyltransferase | ATP + Cobinamide + H+ <=> Adenosyl cobinamide + Inorganic triphosphate | cytosol | 2.5.1.17 | WP_034949058.1 | -
Cob(I)alamin adenosyltransferase | ATP + Cob(I)alamin + H+ <=> Adenosylcobalamin + Inorganic triphosphate | cytosol | 2.5.1.17 | WP_034949058.1 | -
Cobinamide adenyltransferase | ATP + Cobinamide + H2O => Adenosyl cobinamide + Phosphate + Diphosphate | cytosol | - | WP_034949058.1 | -
Cob(I)alamin adenosyltransferase | ATP + Cob(I)alamin + H2O => Adenosylcobalamin + Phosphate + Diphosphate | cytosol | 2.5.1.17 | WP_034949058.1 | -
Chorismate pyruvate lyase | Chorismate => 4-Hydroxybenzoate + Pyruvate | cytosol | 4.1.3.40 | WP_034911437.1 | -
Cyclic pyranopterin monophosphate synthase | GTP + H2O => Cyclic pyranopterin monophosphate + Diphosphate | cytosol | 4.1.99.18 | WP_034913529.1 and WP_034943629.1 | -
3,4-Dihydroxy-2-butanone-4-phosphate synthase | D-Ribulose 5-phosphate => 3,4-dihydroxy-2-butanone 4-phosphate + Formate + H+ | cytosol | 4.1.99.12 | WP_034917076.1 | -
Riboflavin synthase | 4-(1-D-Ribitylamino)-5-aminouracil + 3,4-dihydroxy-2-butanone 4-phosphate => 6,7-Dimethyl-8-(1-D-ribityl)lumazine + 2 H2O + Phosphate | cytosol | 2.5.1.78 | WP_034947811.1 | -
Riboflavin synthase | 2 6,7-Dimethyl-8-(1-D-ribityl)lumazine => 4-(1-D-Ribitylamino)-5-aminouracil + Riboflavin | cytosol | 2.5.1.9 | WP_034912747.1 | -
Flavin reductase | H+ + NADPH + Riboflavin => NADP+ + Reduced riboflavin | cytosol | 1.5.1.41 | WP_034949345.1 or (WP_034946667.1 and WP_034946669.1) | -
Flavin reductase (NAD) | H+ + NADH + Riboflavin => NAD+ + Reduced riboflavin | cytosol | 1.5.1.41 | WP_034949345.1 | -
Riboflavin kinase | ATP + Riboflavin => ADP + FMN + H+ | cytosol | 2.7.1.26 | WP_034945349.1 or WP_034949312.1 | -
FMN adenylyltransferase | ATP + FMN + H+ => FAD + Diphosphate | cytosol | 2.7.7.2 | WP_034949312.1 | -
FMN reductase | FMN + H+ + NADH => Reduced FMN + NAD+ | cytosol | 1.5.1.42 | WP_034913863.1 or WP_034947923.1 or WP_034949345.1 | -
FMN reductase | FMN + H+ + NADPH => Reduced FMN + NADP+ | cytosol | 1.5.1.39 | WP_034913863.1 or WP_034949345.1 or (WP_034946667.1 and WP_034946669.1) | -
Erythrose 4-phosphate dehydrogenase | D-Erythrose 4-phosphate + H2O + NAD+ <=> 4-Phospho-D-erythronate + 2 H+ + NADH | cytosol | 1.2.1.72 | WP_034915227.1 | -
Erythronate 4-phosphate (4per) dehydrogenase | 4-Phospho-D-erythronate + NAD+ <=> H+ + NADH + 2-Oxo-3-hydroxy-4-phosphobutanoate | cytosol | 1.1.1.290 | WP_034944413.1 | -
FAD reductase | FAD + H+ + NADH => FADH2 + NAD+ | cytosol | 1.5.1.45 | WP_034949345.1 | -
FAD reductase | FAD + H+ + NADPH => FADH2 + NADP+ | cytosol | 1.5.1.45 | WP_034946667.1 and WP_034946669.1 | -
Fe(III) reduction | FADH2 + 2 Fe3+ => FAD + 2 Fe2+ + 2 H+ | cytosol | - | WP_034949345.1 | -
SUF [2Fe-2S] Synthesis II | ATP + FADH2 + 2 Fe2+ + H2O + SufBCD with bound [2Fe-2S] cluster + 2 SufSE with bound sulfur => ADP + FAD + 7 H+ + Phosphate + SufBCD with two bound [2Fe-2S] clusters + 2 SufSE sulfur acceptor complex | cytosol | - | - | -
SUF [4Fe-4S] Reduction | FADH2 + 2 H+ + SufBCD with two bound [2Fe-2S] clusters => FAD + SufBCD with bound [4Fe-4S] cluster | cytosol | - | WP_034914514.1 and WP_034914516.1 and WP_034947826.1 | -
SUF [4Fe-4S] Transfer | 4 H+ + SufBCD with bound [4Fe-4S] cluster => [4Fe-4S] iron-sulfur cluster + SufBCD scaffold complex | cytosol | - | WP_034914511.1 and WP_034914514.1 and WP_034914516.1 and WP_034947826.1 | -
Lipoate synthase | [4Fe-4S] iron-sulfur cluster + 2 S-Adenosyl-L-methionine + H+ + NAD+ + Octanoate (protein bound) => [2Fe-2S] iron-sulfur cluster + 2 5'-Deoxyadenosine + 2 Fe2+ + Lipoate (protein bound) + 2 L-Methionine + NADH | cytosol | - | WP_034946631.1 | -
Biotin synthase | [2Fe-2S] iron-sulfur cluster + S-Adenosyl-L-methionine + Dethiobiotin => [2Fe-1S] desulfurated iron-sulfur cluster + Biotin + 5'-Deoxyadenosine + H+ + L-Methionine | cytosol | - | WP_034913507.1 | -
SUF [2Fe-2S] regeneration | [2Fe-1S] desulfurated iron-sulfur cluster + ATP + H2O + SufBCD scaffold complex + SufSE with bound sulfur => ADP + 5 H+ + Phosphate + SufBCD with bound [2Fe-2S] cluster + SufSE sulfur acceptor complex | cytosol | - | WP_034914514.1 and WP_034914516.1 and WP_034947820.1 and WP_034947823.1 and WP_034947826.1 | -
SUF [2Fe-2S] Transfer | 4 H+ + SufBCD with bound [2Fe-2S] cluster => [2Fe-2S] iron-sulfur cluster + SufBCD scaffold complex | cytosol | - | WP_034914511.1 and WP_034914514.1 and WP_034914516.1 and WP_034947826.1 | -
SUF Cysteine desulfuration | L-Cysteine + SufSE sulfur acceptor complex => L-Alanine + SufSE with bound sulfur | cytosol | - | WP_034947820.1 and WP_034947823.1 | -
GDP diphosphokinase | ATP + GDP => AMP + H+ + Guanosine 3',5'-bis(diphosphate) | cytosol | 2.7.6.5 | WP_034943132.1 or WP_034945209.1 or WP_034946721.1 | -
Guanosine-3',5'-bis(diphosphate) 3'-diphosphatase | H2O + Guanosine 3',5'-bis(diphosphate) => GDP + Diphosphate | cytosol | 3.1.7.2 | WP_034943132.1 or WP_034945209.1 | -
Glutathione hydralase (periplasmic) | Reduced glutathione + H2O => Cys-Gly + L-Glutamate | periplasm | 3.4.19, 3.4.19.13 | WP_034950961.1 | -
GTP cyclohydrolase I | GTP + H2O => 2-Amino-4-hydroxy-6-(erythro-1,2,3-trihydroxypropyl)dihydropteridine triphosphate + Formate + H+ | cytosol | 3.5.4.16 | WP_034919247.1 | -
Dihydroneopterin triphosphate pyrophosphatase | 2-Amino-4-hydroxy-6-(erythro-1,2,3-trihydroxypropyl)dihydropteridine triphosphate + H2O => Dihydroneopterin monophosphate + H+ + Diphosphate | cytosol | 3.6.1.67 | WP_034916693.1 or WP_034945677.1 or WP_034946287.1 or WP_034949269.1 or WP_034949459.1 | -
Dihydroneopterin monophosphate dephosphorylase | Dihydroneopterin monophosphate + H2O => Dihydroneopterin + Phosphate | cytosol | 3.6.1.- | WP_034916693.1 or WP_034947266.1 or WP_034949459.1 | -
Dihydroneopterin aldolase reversible | Dihydroneopterin <=> 6-hydroxymethyl dihydropterin + Glycolaldehyde | cytosol | 4.1.2.25 | WP_034943314.1 | -
6-hydroxymethyl-dihydropterin pyrophosphokinase | 6-hydroxymethyl dihydropterin + ATP => 6-hydroxymethyl-dihydropterin pyrophosphate + AMP + H+ | cytosol | 2.7.6.3 | WP_034949660.1 | -
GTP cyclohydrolase II (25drapp) | GTP + 3 H2O => 2,5-Diamino-6-(ribosylamino)-4-(3H)-pyrimidinone 5'-phosphate + Formate + 2 H+ + Diphosphate | cytosol | 3.5.4.25 | WP_034915096.1 | -
Diaminohydroxyphosphoribosylaminopryrimidine deaminase (25drapp) | 2,5-Diamino-6-(ribosylamino)-4-(3H)-pyrimidinone 5'-phosphate + H+ + H2O => 5-Amino-6-(5'-phosphoribosylamino)uracil + Ammonium | cytosol | 3.5.4.26 | WP_034912743.1 or WP_072016910.1 | -
5-amino-6-(5-phosphoribosylamino)uracil reductase | 5-Amino-6-(5'-phosphoribosylamino)uracil + H+ + NADPH => 5-Amino-6-(5'-phosphoribitylamino)uracil + NADP+ | cytosol | 1.1.1.193 | WP_034912743.1 or WP_072016910.1 | -
Pyrimidine phosphatase | 5-Amino-6-(5'-phosphoribitylamino)uracil + H2O => 4-(1-D-Ribitylamino)-5-aminouracil + Phosphate | cytosol | 3.1.3.- | - | -
GTP diphosphokinase | ATP + GTP => AMP + Guanosine 3'-diphosphate 5'-triphosphate + H+ | cytosol | 2.7.6.5 | WP_034945209.1 or WP_034946721.1 | -
Guanosine 3'-diphosphate 5'-triphosphate 3'-diphosphatase | Guanosine 3'-diphosphate 5'-triphosphate + H2O => GTP + Diphosphate | cytosol | 3.1.7.2 | WP_034943132.1 | -
Guanosine-5'-triphosphate,3'-diphosphate diphosphatase | Guanosine 3'-diphosphate 5'-triphosphate + H2O => H+ + Phosphate + Guanosine 3',5'-bis(diphosphate) | cytosol | 3.6.1.40 | WP_034916349.1 or WP_034948610.1 | -
Hydroxymethylpyrimidine kinase (ATP) | 4-Amino-5-hydroxymethyl-2-methylpyrimidine + ATP => 4-Amino-2-methyl-5-phosphomethylpyrimidine + ADP + H+ | cytosol | 2.7.1.49 | WP_034943024.1 or WP_034943946.1 or WP_034947775.1 | -
Isochorismate synthase | Chorismate <=> Isochorismate | cytosol | 5.4.4.2 | WP_034944371.1 | -
Isochorismatase | H2O + Isochorismate => 2,3-Dihydro-2,3-dihydroxybenzoate + Pyruvate | cytosol | 3.3.2.1 | - | -
2,3-dihydro-2,3-dihydroxybenzoate dehydrogenase | 2,3-Dihydro-2,3-dihydroxybenzoate + NAD+ <=> 2,3-Dihydroxybenzoate + H+ + NADH | cytosol | 1.3.1.28 | WP_034947107.1 | -
2,3-dihydroxybenzoate adenylate synthase | 2,3-Dihydroxybenzoate + ATP + H+ => (2,3-Dihydroxybenzoyl)adenylate + Diphosphate | cytosol | 2.7.7.58 | - | -
Enterochelin synthase | 3 (2,3-Dihydroxybenzoyl)adenylate + 3 L-seryl-AMP => 6 AMP + Enterochelin + 9 H+ | cytosol | - | WP_052118305.1 | -
Lipoate-ATP adenylate transferase | ATP + Lipoate => Lipoyl-AMP + Diphosphate | cytosol | 2.7.7.63 | WP_034912127.1 | -
Lipoyl-adenylate protein ligase | Lipoyl-AMP => AMP + Lipoate (protein bound) | cytosol | - | WP_034912127.1 | -
Lipoyl(octanoyl) transferase | H+ + Octanoyl-ACP (n-C8:0ACP) => Acyl carrier protein + Octanoate (protein bound) | cytosol | - | WP_034946634.1 | -
3-methyl-2-oxobutanoate hydroxymethyltransferase | 3-Methyl-2-oxobutanoate + H2O + 5,10-Methylenetetrahydrofolate => 2-Dehydropantoate + 5,6,7,8-Tetrahydrofolate | cytosol | 2.1.2.11 | WP_034949657.1 | -
2-dehydropantoate 2-reductase | 2-Dehydropantoate + H+ + NADPH => NADP+ + (R)-Pantoate | cytosol | 1.1.1.169 | WP_034948035.1 or WP_034948615.1 or WP_034949155.1 | -
NAD diphosphatase | H2O + NAD+ => AMP + 2 H+ + NMN | cytosol | 3.6.1.9 | WP_034943952.1 or WP_034948869.1 | -
Nicotinamide-nucleotide adenylyltransferase | ATP + H+ + NMN => NAD+ + Diphosphate | cytosol | 2.7.7.18 | WP_034913317.1 or WP_034949033.1 | -
NAD kinase | ATP + NAD+ => ADP + H+ + NADP+ | cytosol | 2.7.1.23 | WP_034919315.1 | -
NAD nucleosidase | H2O + NAD+ => ADPribose + H+ + Nicotinamide | cytosol | 3.5.1.- | - | -
Nicotinamidase | H2O + Nicotinamide => Nicotinate + Ammonium | cytosol | 3.5.1.19 | WP_034947199.1 or WP_034949265.1 | -
Nicotinic acid mononucleotide pyrophosphorylase | ATP + H2O + Nicotinate + 5-Phospho-alpha-D-ribose 1-diphosphate => ADP + Nicotinate D-ribonucleotide + Phosphate + Diphosphate | cytosol | 6.3.4.21 | WP_034949698.1 | -
NAD synthase (nh3) | ATP + Deamino-NAD+ + Ammonium => AMP + H+ + NAD+ + Diphosphate | cytosol | 6.3.1.5 | WP_034914418.1 | -
Nmn hydrolysis | H2O + NMN => Phosphate + N Ribosylnicotinamide C11H15N2O5 | extracellular space | 3.1.3.5 | WP_034946667.1 or WP_034946672.1 | -
Octanoate non-lipoylated apo domain ligase | ATP + H+ + Octanoate (n-C8:0) => AMP + Octanoate (protein bound) + Diphosphate | cytosol | - | WP_034912127.1 | -
Pyridoxamine kinase | ATP + Pyridoxamine => ADP + H+ + Pyridoxamine 5'-phosphate | cytosol | 2.7.1.35 | WP_034947775.1 | -
Ribosylnicotinamide kinase | ATP + N Ribosylnicotinamide C11H15N2O5 => ADP + H+ + NMN | cytosol | 2.7.1.22 | WP_034918073.1 or WP_034949033.1 | -
(L-seryl)adenylate synthase | ATP + H+ + L-Serine <=> Diphosphate + L-seryl-AMP | cytosol | - | WP_034945538.1 | -
Thiamine kinase | ATP + Thiamin => ADP + H+ + Thiamin monophosphate | cytosol | 2.7.1.89 | WP_034944132.1 | -
Tyrosine lyase | S-Adenosyl-L-methionine + NADPH + L-Tyrosine => P-Cresol + 5'-Deoxyadenosine + Dehydroglycine + H+ + L-Methionine + NADP+ | cytosol | 4.1.99.19 | WP_034948880.1 | -